5-phospho-alpha-D-ribose 1-diphosphate biosynthesis in Actinomadura logoneensis

Class: Metabolic intermediate biosynthesis. Proteins placed by automatic annotation (unreviewed entries).

Sub-pathway: 5-phospho-alpha-D-ribose 1-diphosphate from D-ribose 5-phosphate (route I)
Step 1 of 1: ribose-phosphate diphosphokinase (EC 2.7.6.1). Genes: prs (DZF91_16025, A0A372JLE5)
  D-ribose 5-phosphate + ATP = 5-phospho-alpha-D-ribose 1-diphosphate + AMP + H(+) [RHEA:15609]
